Organism: Anaerobacillus isosaccharinicus NB2006, genome GCF_001866075.3 (Bacilli); 7 of 12 orthologous groups of one pathway present.

- ribA, GTP cyclohydrolase II (COG0807; EC 3.5.4.25): AWH56_RS21760 (WP_071315532.1, 251 aa), AWH56_RS25385 (WP_071316858.1, 397 aa)
- RibD1, Diaminohydroxyphosphoribosylaminopyrimidine deaminase (COG0117; EC 3.5.4.26): AWH56_RS25395 (WP_071316856.1, 369 aa)
- RibD2, 5-amino-6-(5-phosphoribosylamino)uracil reductase (COG1985; EC 1.1.1.193): AWH56_RS25395 (WP_071316856.1, 369 aa)
- RibB, 3,4-dihydroxy-2-butanone 4-phosphate synthase (COG0108; EC 4.1.99.12): AWH56_RS25385 (WP_071316858.1, 397 aa)
- RibE, 6,7-dimethyl-8-ribityllumazine synthase (COG0054; EC 2.5.1.78): AWH56_RS25380 (WP_071316859.1, 155 aa)
- RibC, Riboflavin synthase (COG0307; EC 2.5.1.9): AWH56_RS25390 (WP_071316857.1, 217 aa)
- RibF1, FAD synthase (COG0196; EC 2.7.7.2): AWH56_RS17565 (WP_071316262.1, 319 aa)
Not found in this genome: gch3 (COG2429), ArfB (COG1402), RibCA (COG1731), RifK (COG1339), RibL (COG0615)

Pathway or system: Riboflavin/FAD biosynthesis.
